MapMan bin: DNA damage response > DNA damage sensing and signalling > DNA damage checkpoint activation > ATR-ATRIP DNA damage sensor complex > kinase co-activator component ATRIP
Species: Ceratophyllum demersum
Database: MapMan bin assignment (PLAZA 5.0)
Identifier: 14.1.3.1.2
Parent bin: DNA damage response > DNA damage sensing and signalling > DNA damage checkpoint activation > ATR-ATRIP DNA damage sensor complex

Genes assigned to this bin (2):
- CDE02G0505
- CDE02G1222
